Target: ASB13
Organism: Homo sapiens
Evidence: text mining, prediction, high-throughput screens or automatic expansion of pathway diagrams; not curated as such by hand
Identifier: Q8WXK3
Protein name: Ankyrin repeat and SOCS box protein 13

Text-mined or predicted regulation:
1. ESR1 (Estrogen receptor) regulates transcription of ASB13 [ENCODE-proximal, HTRIdb, PAZAR, DoRothEA confidence D; PMID 18414489]
2. Transcription factors without a cited paper, each regulates transcription of ASB13: BACH2, CLOCK, MBD3, MNT [ReMap, DoRothEA confidence D]; CEBPA, CTCF, EGR1, ETS1, FOS, FOXA1, GATA3, HNF4A, STAT1, TFAP2C [PAZAR, DoRothEA confidence D]